Pathway: RNA polymerase - Rummeliibacillus stabekisii
KEGG pathway rst03020
Organism: Rummeliibacillus stabekisii (Prokaryotes > Bacteria > Bacilli > Rummeliibacillus)
Derived from the reference map by orthology, which does not show that the pathway is active here.
Only part of this genome's gene assignments is listed here.
Class: Genetic Information Processing > Transcription

Genes:
* ATY39_14270: DNA-directed RNA polymerase subunit alpha [K03040; EC 2.7.7.6]
* ATY39_14435: DNA-directed RNA polymerase subunit beta [K03043; EC 2.7.7.6]
* ATY39_14430: DNA-directed RNA polymerase subunit beta' [K03046; EC 2.7.7.6]
* ATY39_16735: DNA-directed RNA polymerase subunit delta [K03048]
* ATY39_02360: DNA-directed RNA polymerase subunit omega [K03060; EC 2.7.7.6]
